Wybutosine-tRNA(Phe) biosynthesis in Aspergillus rambellii

Class: tRNA modification. Proteins placed by automatic annotation (unreviewed entries).

Member: tRNA 4-demethylwyosine synthase (AdoMet-dependent) (EC 4.1.3.44). Genes: ARAM_004266 (A0A0F8X9V7)
  N(1)-methylguanosine(37) in tRNA(Phe) + pyruvate + S-adenosyl-L-methionine = 4-demethylwyosine(37) in tRNA(Phe) + 5'-deoxyadenosine + L-methionine + CO2 + H2O [RHEA:36347]
Member: tRNA(Phe) {7-[3-amino-3-(methoxycarbonyl)propyl]wyosine(37)-N}-methoxycarbonyltransferase (EC 2.3.1.231); tRNA(Phe) [7-(3-amino-3-carboxypropyl)wyosine(37)-O]-methyltransferase (EC 2.1.1.290). Genes: ARAM_005047 (A0A0F8XGW0)
  7-[(3S)-(3-amino-3-methoxycarbonyl)propyl]wyosine(37) in tRNA(Phe) + S-adenosyl-L-methionine + CO2 = wybutosine(37) in tRNA(Phe) + S-adenosyl-L-homocysteine + 2 H(+) [RHEA:37119]
  7-[(3S)-3-amino-3-carboxypropyl]wyosine(37) in tRNA(Phe) + S-adenosyl-L-methionine = 7-[(3S)-(3-amino-3-methoxycarbonyl)propyl]wyosine(37) in tRNA(Phe) + S-adenosyl-L-homocysteine [RHEA:36903]
Other members. Genes: ARAM_005049 (A0A0F8UTC1)
